Protein lipoylation via endogenous pathway in Candidatus Velamenicoccus archaeovorus

Class: Protein modification. Proteins placed by automatic annotation (unreviewed entries).

Sub-pathway: protein N(6)-(lipoyl)lysine from octanoyl-[acyl-carrier-protein]
Step 1 of 2: lipoyl(octanoyl) transferase (EC 2.3.1.181). Genes: lipB (BU251_03270, A0A410P401)
  octanoyl-[ACP] + L-lysyl-[protein] = N(6)-octanoyl-L-lysyl-[protein] + holo-[ACP] + H(+) [RHEA:17665]
Step 2 of 2: lipoyl synthase (EC 2.8.1.8). Genes: lipA (BU251_07335, A0A410P639)
  [[Fe-S] cluster scaffold protein carrying a second [4Fe-4S](2+) cluster] + N(6)-octanoyl-L-lysyl-[protein] + 2 oxidized [2Fe-2S]-[ferredoxin] + 2 S-adenosyl-L-methionine + 4 H(+) = [[Fe-S] cluster scaffold protein] + N(6)-[(R)-dihydrolipoyl]-L-lysyl-[protein] + 4 Fe(3+) + 2 hydrogen sulfide + 2 5'-deoxyadenosine + 2 L-methionine + 2 reduced [2Fe-2S]-[ferredoxin] [RHEA:16585]
